Organism: Shewanella oneidensis MR-1
Source: SONE211586Cyc 22.5 (computationally predicted pathway/genome database)

Reactions in order:
1. a polycistronic tRNA precursor + H2O => a tRNA precursor with a 5' extension and a long 3' trailer + a polycistronic tRNA precursor (EC 3.1.26.12)
   enzyme: ribonuclease E Rne, encoded by rne (SO_2785); located in cytosol
2. a tRNA precursor with a 5' extension and a long 3' trailer + n H2O => a tRNA precursor with a 5' extension and a short 3' extension + n nucleoside 5'-monophosphate (EC 3.1.13.1)
   enzyme: exoribonuclease, encoded by rnr (SO_3935); located in cytosol; evidence: computational, PMID 15189570
3. a polycistronic tRNA precursor + H2O => a tRNA precursor with a 5' extension and a short 3' extension + a polycistronic tRNA precursor (EC 3.1.26.12)
   enzyme: ribonuclease E Rne, encoded by rne (SO_2785); located in cytosol
4. a tRNA precursor with a 5' extension and a short 3' extension + H2O => a tRNA precursor with a short 3' extension + a tRNA fragment (EC 3.1.26.5)
   enzyme: ribonuclease P protein RnpA, encoded by rnpA (SO_0006)
   follows step 2
5. a tRNA precursor with a short 3' extension => an uncharged tRNA + n nucleoside 5'-monophosphate (EC 3.1.13.5)
   enzyme: ribonuclease D Rnd, encoded by rnd (SO_2580); located in cytosol
6. a tRNA precursor with a short 3' extension + n phosphate => an uncharged tRNA + n ribonucleoside diphosphate (EC 2.7.7.56)
   enzyme: ribonuclease PH Rph, encoded by rph (SO_4256); located in cytosol
   follows step 4
7. a tRNA precursor with a 5' extension and a short 3' extension => a tRNA precursor with a 5' extension + a ribonucleoside 5'-monophosphate (EC 3.1.13.5)
   enzyme: ribonuclease D Rnd, encoded by rnd (SO_2580); located in cytosol
   follows step 3, 2
8. a tRNA precursor with a 5' extension and a short 3' extension + n phosphate => a tRNA precursor with a 5' extension + a ribonucleoside diphosphate (EC 2.7.7.56)
   enzyme: ribonuclease PH Rph, encoded by rph (SO_4256); located in cytosol
   follows step 3, 2
9. a tRNA precursor with a 5' extension and a long 3' trailer + H2O => a tRNA precursor with a 5' extension + a ribonucleoside 5'-monophosphate (EC 3.1.13.1)
   no enzyme is linked to this step in the database
   follows step 1
10. a tRNA precursor with a 5' extension + H2O => an uncharged tRNA + a tRNA fragment (EC 3.1.26.5)
   enzyme: ribonuclease P protein RnpA, encoded by rnpA (SO_0006)
   follows step 7, 8

Genes (5): rne, rnr, rnpA, rnd, rph

Pathway name: tRNA processing

Identifier: PWY0-1479
Pathway class: Nucleic Acid Processing
Evidence: computational
